EMBL GEMs Shewanella psychrophila WP2: Glycolysis / Gluconeogenesis
Organism: Shewanella psychrophila WP2
21 reactions and 27 genes.
The model file names no subsystems; reactions are grouped by the subsystem or pathway that their identifiers have in BiGG, VMH, KEGG or MetaCyc, so a group may be only a fragment of its pathway.

- Ethanol + NADP+ ⇌ Acetaldehyde + H+ + NADPH in the cytosol. Alcohol dehydrogenase (ethanol, NADP) (EC 1.1.1.1, 1.1.1.184, 1.1.1.2), encoded by WP_077751472.1.
- D-Glycerate 2-phosphate ⇌ H2O + Phosphoenolpyruvate in the cytosol. Enolase (EC 4.2.1.11), encoded by WP_077754156.1.
- ADP + H+ + Phosphoenolpyruvate → ATP + Pyruvate in the cytosol. Pyruvate kinase (EC 2.7.1.40), encoded by WP_077751621.1 or WP_077751829.1.
- CoA + NAD+ + Pyruvate → Acetyl-CoA + CO2 + NADH in the cytosol. Pyruvate dehydrogenase (EC 2.3.1.12), encoded by (WP_077751328.1 and WP_077755232.1 and WP_077755234.1) or (WP_077755232.1 and WP_077755233.1 and WP_077755234.1).
- CoA + Pyruvate + 2 Oxidized ferredoxin → Acetyl-CoA + CO2 + H+ + 2 Reduced ferredoxin in the cytosol. Pyruvate-ferredoxin oxidoreductase (EC 1.2.7.1, 1.2.7.11), no gene assigned.
- ATP + H2O + Pyruvate → AMP + 2 H+ + Phosphoenolpyruvate + Phosphate in the cytosol. Phosphoenolpyruvate synthase (EC 2.7.9.2), encoded by WP_077751051.1.
- D-Fructose 1,6-bisphosphate ⇌ Dihydroxyacetone phosphate + Glyceraldehyde 3-phosphate in the cytosol. Fructose-bisphosphate aldolase (EC 4.1.2.13), encoded by WP_077752918.1.
- Dihydroxyacetone phosphate ⇌ Glyceraldehyde 3-phosphate in the cytosol. Triose-phosphate isomerase (EC 5.3.1.1), encoded by WP_077754278.1.
- Glyceraldehyde 3-phosphate + NAD+ + Phosphate ⇌ 3-Phospho-D-glyceroyl phosphate + H+ + NADH in the cytosol. Glyceraldehyde-3-phosphate dehydrogenase (EC 1.2.1.59), encoded by WP_077751426.1 or WP_077751428.1 or WP_077755183.1.
- 3-Phospho-D-glyceroyl phosphate + H+ + NADPH → Glyceraldehyde 3-phosphate + NADP+ + Phosphate in the cytosol. Glyceraldehyde-3-phosphate dehydrogenase (NAD(P)+) (phosphorylating) (EC 1.2.1.59), encoded by WP_077755183.1.
- 3-Phospho-D-glycerate + ATP ⇌ 3-Phospho-D-glyceroyl phosphate + ADP in the cytosol. Phosphoglycerate kinase (EC 2.7.2.3), encoded by WP_077752919.1.
- D-Fructose 1,6-bisphosphate + H2O → D-Fructose 6-phosphate + Phosphate in the cytosol. Fructose-bisphosphatase (EC 3.1.3.11), encoded by WP_077754873.1.
- D-Glucose 6-phosphate ⇌ D-Fructose 6-phosphate in the cytosol. Glucose-6-phosphate isomerase (EC 5.3.1.9), encoded by WP_077752707.1.
- ATP + D-Glucose → ADP + D-Glucose 6-phosphate + H+ in the cytosol. Hexokinase (D-glucose:ATP) (EC 2.7.1.2), encoded by WP_077752868.1.
- GTP + Oxaloacetate → CO2 + GDP + Phosphoenolpyruvate in the cytosol. PEPCK re (EC 4.1.1.32), encoded by WP_077755303.1.
- D-Glycerate 2-phosphate ⇌ 3-Phospho-D-glycerate in the cytosol. Phosphoglycerate mutase (EC 5.4.2.12), encoded by WP_077754054.1 or WP_077755458.1.
- Glycogen → Branching glycogen in the cytosol. 1,4-alpha-glucan branching enzyme (glycogen -> bglycogen) (EC 2.4.1.18), encoded by WP_077752630.1.
- Branching glycogen → Glycogen in the cytosol. Glycogen debranching enzyme (bglycogen -> glycogen) (EC 2.4.1.18), encoded by WP_077752629.1.
- Glycogen + Phosphate → D-Glucose 1-phosphate in the cytosol. Glycogen phosphorylase, encoded by WP_077752628.1 or WP_077752630.1.
- ATP + D-Glucose 1-phosphate + H+ → ADPglucose + Diphosphate in the cytosol. Glucose-1-phosphate adenylyltransferase (EC 2.7.7.27), encoded by WP_077752627.1.
- ADPglucose → ADP + Glycogen + H+ in the cytosol. Glycogen synthase (ADPGlc) (EC 2.4.1.21), encoded by WP_077752626.1 or WP_077753756.1.

Genes: WP_077751472.1, WP_077754156.1, WP_077752918.1, WP_077754873.1, WP_077751426.1, WP_077751428.1, WP_077755183.1, WP_077752630.1, WP_077752628.1, WP_077752626.1, WP_077753756.1, WP_077752629.1, WP_077752627.1, WP_077752868.1, WP_077751328.1, WP_077755232.1, WP_077755234.1, WP_077755233.1, WP_077755303.1, WP_077752707.1, WP_077752919.1, WP_077754054.1, WP_077755458.1, WP_077751051.1, WP_077751621.1, WP_077751829.1, WP_077754278.1